Organism: Brassica rapa
Source: MapMan bin assignment (PLAZA 5.0)

Genes assigned to this bin (1):
- BraA10t42794Z

MapMan bin: RNA processing > organelle machinery > post-transcriptional gene expression regulation > mitochondrial transcript stability factor (MTSF1)
Identifier: 16.11.5.7
Parent bin: RNA processing > organelle machinery > post-transcriptional gene expression regulation
